Pathway: Proteasome - Trypanosoma brucei brucei
KEGG pathway tbr03050
Organism: Trypanosoma brucei brucei (Eukaryotes > Protists > Euglenozoa > Kinetoplasts)
Genes are placed on KEGG's reference pathway by orthology. The organism may not use every step.
Class: Genetic Information Processing > Folding, sorting and degradation

## Genes
  Tb11.18.0013: proteasome regulatory non-ATPase subunit 3 [K03033]
  Tb927.8.5740: proteasome 26S non-ATPase subunit 9, putative [K06693]
  Tb10.70.6360: proteasome regulatory non-ATP-ase subunit 5 [K03035]
  Tb927.2.2440: proteasome regulatory non-ATPase subunit 6 [K03036]
  Tb11.01.7690: proteasome regulatory non-ATPase subunit 7 [K03037]
  Tb10.61.2180: proteasome regulatory non-ATPase subunit 8 [K03038]
  Tb10.61.0600: proteasome regulatory non-ATP-ase subunit 9 [K03039]
  Tb10.70.4510: proteasome regulatory non-ATPase subunit 11 [K03030]
  Tb10.70.4570: proteasome regulatory non-ATPase subunit 11 [K03030]
  Tb11.01.6030: proteasome regulatory non-ATPase subunit [K03031]
  Tb927.8.570: proteasome regulatory non-ATP-ase subunit 10 [K03029]
  Tb927.3.5520: 26S proteasome regulatory non-ATPase subunit [K03028]
  Tb11.01.0960: proteasome regulatory non-ATPase subunit 2 [K03032]
  Tb09.244.2850: hypothetical protein, conserved [K06691]
  Tb927.7.2500: proteasome regulatory ATPase subunit 1 [K03061]
  Tb11.02.1220: proteasome regulatory ATPase subunit 2 [K03062]
  Tb10.6k15.0580: proteasome regulatory ATPase subunit 6 [K03066]
  Tb10.70.3930: protease regulatory ATPase subunit 4 [K03064]
  Tb927.7.2550: proteasome regulatory ATPase subunit 5 [K03065]
  Tb927.6.1090: proteasome regulatory ATPase subunit 3 [K03063]
  Tb09.211.1250: proteasome subunit alpha 1 [K02730; EC 3.4.25.1]
  Tb10.100.0170: proteasome subunit alpha 2 [K02726; EC 3.4.25.1]
  Tb927.7.4420: proteasome alpha 3 subunit, putative [K02728; EC 3.4.25.1]
  Tb11.02.4870: proteasome subunit alpha 7 [K02731; EC 3.4.25.1]
  Tb10.100.0120: proteasome subunit alpha 5 [K02729; EC 3.4.25.1]
  Tb10.70.0850: proteasome subunit alpha 1 [K02725; EC 3.4.25.1]
  Tb927.3.780: proteasome alpha 7 subunit [K02727; EC 3.4.25.1]
  Tb927.6.1260: proteasome beta-1 subunit, putative [K02738; EC 3.4.25.1]
  Tb09.211.2590: proteasome subunit beta 2 [K02739; EC 3.4.25.1]
  Tb11.02.5170: proteasome subunit beta 3 [K02735; EC 3.4.25.1]
  Tb10.70.2490: proteasome subunit beta 2 [K02734; EC 3.4.25.1]
  Tb10.70.0790: proteasome subunit beta 5 [K02737; EC 3.4.25.1]
  Tb927.7.4790: proteasome beta 6 subunit [K02732; EC 3.4.25.1]
  Tb927.4.430: proteasome beta 7 subunit [K02736; EC 3.4.25.1]
